Pathway: Amino sugar and nucleotide sugar metabolism - Aquabacterium sp. J223
KEGG pathway aqj00520
Organism: Aquabacterium sp. J223 (Prokaryotes > Bacteria > Betaproteobacteria > Aquabacterium)
Genes are placed on KEGG's reference pathway by orthology. The organism may not use every step.
Only part of this genome's gene assignments is listed here.
Class: Metabolism > Glycan biosynthesis and metabolism

Reactions:
alpha-D-Glucosamine 1-phosphate => N-Acetyl-alpha-D-glucosamine 1-phosphate. Acetyl-CoA + alpha-D-Glucosamine 1-phosphate <=> CoA + N-Acetyl-alpha-D-glucosamine 1-phosphate (R05332, EC 2.3.1.157). Catalysed by bifunctional UDP-N-acetylglucosamine pyrophosphorylase / glucosamine-1-phosphate N-acetyltransferase: glmU (LRS07_03755).
N-Acetyl-alpha-D-glucosamine 1-phosphate => UDP-N-acetyl-alpha-D-glucosamine. UTP + N-Acetyl-alpha-D-glucosamine 1-phosphate <=> Diphosphate + UDP-N-acetyl-alpha-D-glucosamine (R00416, EC 2.7.7.23). Catalysed by bifunctional UDP-N-acetylglucosamine pyrophosphorylase / glucosamine-1-phosphate N-acetyltransferase: glmU.
UDP-glucose <=> UDP-alpha-D-galactose (R00291, EC 5.1.3.2). Catalysed by UDP-glucose 4-epimerase: galE (LRS07_06165).
D-Glucose 1-phosphate <=> CDP-glucose. CTP + D-Glucose 1-phosphate <=> Diphosphate + CDP-glucose (R00956, EC 2.7.7.33). Catalysed by glucose-1-phosphate cytidylyltransferase: rfbF (LRS07_05705).
